# Fatty acid degradation - Pseudomonas hefeiensis
KEGG pathway phef00071
Organism: Pseudomonas hefeiensis (Prokaryotes > Bacteria > other Gammaproteobacteria > Pseudomonas)
Genes are placed on KEGG's reference pathway by orthology. The organism may not use every step.
Class: Metabolism > Lipid metabolism

beta-Oxidation (module M00087, complete in this genome):
(1) Palmitoyl-CoA => trans-Hexadec-2-enoyl-CoA. Palmitoyl-CoA + FAD <=> trans-Hexadec-2-enoyl-CoA + FADH2 (R01279, EC 1.3.8.7, 1.3.8.8). Catalysed by acyl-CoA dehydrogenase: PSH57_09845; long-chain-acyl-CoA dehydrogenase: PSH57_04940.
(2) trans-Hexadec-2-enoyl-CoA <=> (S)-3-Hydroxyhexadecanoyl-CoA. (S)-3-Hydroxyhexadecanoyl-CoA <=> trans-Hexadec-2-enoyl-CoA + H2O (R04738, EC 4.2.1.17). Catalysed by enoyl-CoA hydratase: PSH57_14780; 3-hydroxyacyl-CoA dehydrogenase / enoyl-CoA hydratase / 3-hydroxybutyryl-CoA epimerase: PSH57_08275; 3-hydroxyacyl-CoA dehydrogenase / enoyl-CoA hydratase / 3-hydroxybutyryl-CoA epimerase / enoyl-CoA isomerase: fadB (PSH57_09045).
(3) (S)-3-Hydroxyhexadecanoyl-CoA <=> 3-Oxopalmitoyl-CoA. (S)-3-Hydroxyhexadecanoyl-CoA + NAD+ <=> 3-Oxopalmitoyl-CoA + NADH + H+ (R04737, EC 1.1.1.35). Catalysed by 3-hydroxyacyl-CoA dehydrogenase / enoyl-CoA hydratase / 3-hydroxybutyryl-CoA epimerase: PSH57_08275; 3-hydroxyacyl-CoA dehydrogenase / enoyl-CoA hydratase / 3-hydroxybutyryl-CoA epimerase / enoyl-CoA isomerase: fadB.
(4) 3-Oxopalmitoyl-CoA <=> Tetradecanoyl-CoA + Acetyl-CoA. Tetradecanoyl-CoA + Acetyl-CoA <=> CoA + 3-Oxopalmitoyl-CoA (R03991, EC 2.3.1.16). Catalysed by acetyl-CoA acyltransferase: fadA (PSH57_09050), PSH57_20590.
(5) Tetradecanoyl-CoA => trans-Tetradec-2-enoyl-CoA. Tetradecanoyl-CoA + FAD <=> trans-Tetradec-2-enoyl-CoA + FADH2 (R03990, EC 1.3.8.7, 1.3.8.8). Catalysed by acyl-CoA dehydrogenase: PSH57_09845; long-chain-acyl-CoA dehydrogenase: PSH57_04940.
(6) trans-Tetradec-2-enoyl-CoA <=> (S)-3-Hydroxytetradecanoyl-CoA. (S)-3-Hydroxytetradecanoyl-CoA <=> trans-Tetradec-2-enoyl-CoA + H2O (R04740, EC 4.2.1.17). Catalysed by enoyl-CoA hydratase: PSH57_14780; 3-hydroxyacyl-CoA dehydrogenase / enoyl-CoA hydratase / 3-hydroxybutyryl-CoA epimerase: PSH57_08275; 3-hydroxyacyl-CoA dehydrogenase / enoyl-CoA hydratase / 3-hydroxybutyryl-CoA epimerase / enoyl-CoA isomerase: fadB.
(7) (S)-3-Hydroxytetradecanoyl-CoA <=> 3-Oxotetradecanoyl-CoA. (S)-3-Hydroxytetradecanoyl-CoA + NAD+ <=> 3-Oxotetradecanoyl-CoA + NADH (R04739, EC 1.1.1.35). Catalysed by 3-hydroxyacyl-CoA dehydrogenase / enoyl-CoA hydratase / 3-hydroxybutyryl-CoA epimerase: PSH57_08275; 3-hydroxyacyl-CoA dehydrogenase / enoyl-CoA hydratase / 3-hydroxybutyryl-CoA epimerase / enoyl-CoA isomerase: fadB.
(8) 3-Oxotetradecanoyl-CoA <=> Lauroyl-CoA + Acetyl-CoA. Lauroyl-CoA + Acetyl-CoA <=> CoA + 3-Oxotetradecanoyl-CoA (R03858, EC 2.3.1.16). Catalysed by acetyl-CoA acyltransferase: fadA, PSH57_20590.
(9) Lauroyl-CoA => 2-trans-Dodecenoyl-CoA. Lauroyl-CoA + FAD <=> 2-trans-Dodecenoyl-CoA + FADH2 (R03857, EC 1.3.8.7, 1.3.8.8). Catalysed by acyl-CoA dehydrogenase: PSH57_09845; long-chain-acyl-CoA dehydrogenase: PSH57_04940.
(10) 2-trans-Dodecenoyl-CoA <=> (S)-3-Hydroxydodecanoyl-CoA. (S)-3-Hydroxydodecanoyl-CoA <=> 2-trans-Dodecenoyl-CoA + H2O (R04170, EC 4.2.1.17). Catalysed by enoyl-CoA hydratase: PSH57_14780; 3-hydroxyacyl-CoA dehydrogenase / enoyl-CoA hydratase / 3-hydroxybutyryl-CoA epimerase: PSH57_08275; 3-hydroxyacyl-CoA dehydrogenase / enoyl-CoA hydratase / 3-hydroxybutyryl-CoA epimerase / enoyl-CoA isomerase: fadB.
(11) (S)-3-Hydroxydodecanoyl-CoA <=> 3-Oxododecanoyl-CoA. (S)-3-Hydroxydodecanoyl-CoA + NAD+ <=> 3-Oxododecanoyl-CoA + NADH + H+ (R04741, EC 1.1.1.35). Catalysed by 3-hydroxyacyl-CoA dehydrogenase / enoyl-CoA hydratase / 3-hydroxybutyryl-CoA epimerase: PSH57_08275; 3-hydroxyacyl-CoA dehydrogenase / enoyl-CoA hydratase / 3-hydroxybutyryl-CoA epimerase / enoyl-CoA isomerase: fadB.
(12) 3-Oxododecanoyl-CoA <=> Decanoyl-CoA + Acetyl-CoA. Decanoyl-CoA + Acetyl-CoA <=> CoA + 3-Oxododecanoyl-CoA (R04742, EC 2.3.1.16). Catalysed by acetyl-CoA acyltransferase: fadA, PSH57_20590.
(13) Decanoyl-CoA => trans-Dec-2-enoyl-CoA. Decanoyl-CoA + FAD <=> trans-Dec-2-enoyl-CoA + FADH2 (R04754, EC 1.3.8.7, 1.3.8.8). Catalysed by acyl-CoA dehydrogenase: PSH57_09845; long-chain-acyl-CoA dehydrogenase: PSH57_04940.
(14) trans-Dec-2-enoyl-CoA <=> (S)-Hydroxydecanoyl-CoA. (S)-Hydroxydecanoyl-CoA <=> trans-Dec-2-enoyl-CoA + H2O (R04744, EC 4.2.1.17). Catalysed by enoyl-CoA hydratase: PSH57_14780; 3-hydroxyacyl-CoA dehydrogenase / enoyl-CoA hydratase / 3-hydroxybutyryl-CoA epimerase: PSH57_08275; 3-hydroxyacyl-CoA dehydrogenase / enoyl-CoA hydratase / 3-hydroxybutyryl-CoA epimerase / enoyl-CoA isomerase: fadB.
(15) (S)-Hydroxydecanoyl-CoA <=> 3-Oxodecanoyl-CoA. Reaction R04743. No gene is listed for this step.
(16) 3-Oxodecanoyl-CoA <=> Octanoyl-CoA + Acetyl-CoA. Octanoyl-CoA + Acetyl-CoA <=> CoA + 3-Oxodecanoyl-CoA (R03778, EC 2.3.1.16). Catalysed by acetyl-CoA acyltransferase: fadA, PSH57_20590.
(17) Octanoyl-CoA => trans-Oct-2-enoyl-CoA. Octanoyl-CoA + FAD <=> trans-Oct-2-enoyl-CoA + FADH2 (R03777, EC 1.3.8.7, 1.3.8.8). Catalysed by acyl-CoA dehydrogenase: PSH57_09845; long-chain-acyl-CoA dehydrogenase: PSH57_04940.
(18) trans-Oct-2-enoyl-CoA <=> (S)-3-Hydroxyoctanoyl-CoA. (S)-3-Hydroxyoctanoyl-CoA <=> trans-Oct-2-enoyl-CoA + H2O (R04746, EC 4.2.1.17). Catalysed by enoyl-CoA hydratase: PSH57_14780; 3-hydroxyacyl-CoA dehydrogenase / enoyl-CoA hydratase / 3-hydroxybutyryl-CoA epimerase: PSH57_08275; 3-hydroxyacyl-CoA dehydrogenase / enoyl-CoA hydratase / 3-hydroxybutyryl-CoA epimerase / enoyl-CoA isomerase: fadB.
(19) (S)-3-Hydroxyoctanoyl-CoA <=> 3-Oxooctanoyl-CoA. (S)-3-Hydroxyoctanoyl-CoA + NAD+ <=> 3-Oxooctanoyl-CoA + NADH + H+ (R04745, EC 1.1.1.35). Catalysed by 3-hydroxyacyl-CoA dehydrogenase / enoyl-CoA hydratase / 3-hydroxybutyryl-CoA epimerase: PSH57_08275; 3-hydroxyacyl-CoA dehydrogenase / enoyl-CoA hydratase / 3-hydroxybutyryl-CoA epimerase / enoyl-CoA isomerase: fadB.
(20) 3-Oxooctanoyl-CoA <=> Hexanoyl-CoA + Acetyl-CoA. Hexanoyl-CoA + Acetyl-CoA <=> CoA + 3-Oxooctanoyl-CoA (R04747, EC 2.3.1.16). Catalysed by acetyl-CoA acyltransferase: fadA, PSH57_20590.
(21) Hexanoyl-CoA => trans-Hex-2-enoyl-CoA. Hexanoyl-CoA + FAD <=> trans-Hex-2-enoyl-CoA + FADH2 (R04751, EC 1.3.8.1, 1.3.8.7, 1.3.8.8). Catalysed by butyryl-CoA dehydrogenase: PSH57_14785; acyl-CoA dehydrogenase: PSH57_09845; long-chain-acyl-CoA dehydrogenase: PSH57_04940.
(22) trans-Hex-2-enoyl-CoA <=> (S)-Hydroxyhexanoyl-CoA. (S)-Hydroxyhexanoyl-CoA <=> trans-Hex-2-enoyl-CoA + H2O (R04749, EC 4.2.1.17). Catalysed by enoyl-CoA hydratase: PSH57_14780; 3-hydroxyacyl-CoA dehydrogenase / enoyl-CoA hydratase / 3-hydroxybutyryl-CoA epimerase: PSH57_08275; 3-hydroxyacyl-CoA dehydrogenase / enoyl-CoA hydratase / 3-hydroxybutyryl-CoA epimerase / enoyl-CoA isomerase: fadB.
(23) (S)-Hydroxyhexanoyl-CoA <=> 3-Oxohexanoyl-CoA. (S)-Hydroxyhexanoyl-CoA + NAD+ <=> 3-Oxohexanoyl-CoA + NADH + H+ (R04748, EC 1.1.1.35). Catalysed by 3-hydroxyacyl-CoA dehydrogenase / enoyl-CoA hydratase / 3-hydroxybutyryl-CoA epimerase: PSH57_08275; 3-hydroxyacyl-CoA dehydrogenase / enoyl-CoA hydratase / 3-hydroxybutyryl-CoA epimerase / enoyl-CoA isomerase: fadB.
(24) 3-Oxohexanoyl-CoA <=> Butanoyl-CoA + Acetyl-CoA. Acetyl-CoA + Butanoyl-CoA <=> CoA + 3-Oxohexanoyl-CoA (R01177, EC 2.3.1.16, 2.3.1.9). Catalysed by acetyl-CoA C-acetyltransferase: PSH57_10120, PSH57_12225, PSH57_14790, PSH57_25335; acetyl-CoA acyltransferase: fadA, PSH57_20590.
(25) Butanoyl-CoA => Crotonoyl-CoA. Butanoyl-CoA + FAD <=> FADH2 + Crotonoyl-CoA (R01175, EC 1.3.8.1, 1.3.8.7). Catalysed by butyryl-CoA dehydrogenase: PSH57_14785; acyl-CoA dehydrogenase: PSH57_09845.
(26) Crotonoyl-CoA <=> (S)-3-Hydroxybutanoyl-CoA. (S)-3-Hydroxybutanoyl-CoA <=> Crotonoyl-CoA + H2O (R03026, EC 4.2.1.17). Catalysed by enoyl-CoA hydratase: PSH57_14780; 3-hydroxyacyl-CoA dehydrogenase / enoyl-CoA hydratase / 3-hydroxybutyryl-CoA epimerase: PSH57_08275; 3-hydroxyacyl-CoA dehydrogenase / enoyl-CoA hydratase / 3-hydroxybutyryl-CoA epimerase / enoyl-CoA isomerase: fadB.
(27) (S)-3-Hydroxybutanoyl-CoA <=> Acetoacetyl-CoA. (S)-3-Hydroxybutanoyl-CoA + NAD+ <=> Acetoacetyl-CoA + NADH + H+ (R01975, EC 1.1.1.35). Catalysed by 3-hydroxyacyl-CoA dehydrogenase / enoyl-CoA hydratase / 3-hydroxybutyryl-CoA epimerase: PSH57_08275; 3-hydroxyacyl-CoA dehydrogenase / enoyl-CoA hydratase / 3-hydroxybutyryl-CoA epimerase / enoyl-CoA isomerase: fadB.
(28) Acetoacetyl-CoA <=> Acetyl-CoA. 2 Acetyl-CoA <=> CoA + Acetoacetyl-CoA (R00238, EC 2.3.1.16, 2.3.1.9). Catalysed by acetyl-CoA C-acetyltransferase: PSH57_10120, PSH57_12225, PSH57_14790, PSH57_25335; acetyl-CoA acyltransferase: fadA, PSH57_20590.

Further reactions:
- Hexadecanoic acid <=> Palmitoyl-CoA. ATP + Hexadecanoic acid + CoA <=> AMP + Palmitoyl-CoA + Diphosphate (R01280, EC 6.2.1.3). Catalysed by long-chain-fatty-acid---CoA ligase: PSH57_06010, PSH57_11180, fadD1 (PSH57_22265), fadD2 (PSH57_22270).
- (S)-3-Hydroxybutanoyl-CoA <=> (R)-3-Hydroxybutanoyl-CoA (R03276, EC 5.1.2.3). Catalysed by 3-hydroxyacyl-CoA dehydrogenase / enoyl-CoA hydratase / 3-hydroxybutyryl-CoA epimerase: PSH57_08275; 3-hydroxyacyl-CoA dehydrogenase / enoyl-CoA hydratase / 3-hydroxybutyryl-CoA epimerase / enoyl-CoA isomerase: fadB.
- Glutaryl-CoA => Crotonoyl-CoA. Glutaryl-CoA + FAD <=> FADH2 + Crotonoyl-CoA + CO2 (R02487, EC 1.3.8.6). Catalysed by glutaryl-CoA dehydrogenase: PSH57_00740.
- cis,cis-3,6-Dodecadienoyl-CoA <=> trans,cis-Lauro-2,6-dienoyl-CoA (R04756, EC 5.3.3.8). Catalysed by 3-hydroxyacyl-CoA dehydrogenase / enoyl-CoA hydratase / 3-hydroxybutyryl-CoA epimerase / enoyl-CoA isomerase: fadB.
- Primary alcohol <=> Aldehyde. Primary alcohol + NAD+ <=> Aldehyde + NADH + H+ (R00623, EC 1.1.1.1). Catalysed by S-(hydroxymethyl)glutathione dehydrogenase / alcohol dehydrogenase: PSH57_17955; alcohol dehydrogenase: yiaY (PSH57_21920).
- Oxidized rubredoxin => Reduced rubredoxin. 2 Reduced rubredoxin + NAD+ + H+ <=> 2 Oxidized rubredoxin + NADH (R02000, EC 1.18.1.1, 1.18.1.3). Catalysed by 3-phenylpropionate/trans-cinnamate dioxygenase ferredoxin reductase component: PSH57_17210; rubredoxin---NAD+ reductase: PSH57_28555.

Modules complete in this genome:
- beta-Oxidation, acyl-CoA synthesis (M00086)
- beta-Oxidation (M00087)
